MapMan bin: RNA processing > organelle machinery > post-transcriptional gene expression regulation > plastidial transcript stability factor (HCF152)
Species: Triticum aestivum
Database: MapMan bin assignment (PLAZA 5.0)
Identifier: 16.11.5.4
Parent bin: RNA processing > organelle machinery > post-transcriptional gene expression regulation

Genes assigned to this bin (2):
- LOC123120548 (pentatricopeptide repeat-containing protein At3g09650, chloroplastic)
- LOC123103244 (pentatricopeptide repeat-containing protein At3g09650, chloroplastic)
